beta-Alanine metabolism - Pseudazoarcus pumilus
KEGG pathway atw00410
Organism: Pseudazoarcus pumilus (Prokaryotes > Bacteria > Betaproteobacteria > Pseudazoarcus)
The steps and any description are KEGG's general ones. This genome's genes are matched to them by orthology.
Class: Metabolism > Metabolism of other amino acids

[Reactions]
- Propenoyl-CoA <=> 3-Hydroxypropionyl-CoA. 3-Hydroxypropionyl-CoA <=> Propenoyl-CoA + H2O (R03045, EC 4.2.1.17). Catalysed by enoyl-CoA hydratase: C0099_05915; 3-hydroxyacyl-CoA dehydrogenase / enoyl-CoA hydratase / 3-hydroxybutyryl-CoA epimerase: C0099_02015.
- 3-Oxopropanoate => Acetyl-CoA. 3-Oxopropanoate + CoA + NAD+ <=> Acetyl-CoA + CO2 + NADH + H+ (R00705, EC 1.2.1.18, 1.2.1.27). Catalysed by malonate-semialdehyde dehydrogenase (acetylating) / methylmalonate-semialdehyde dehydrogenase: mmsA (C0099_09580).
- 3-Oxopropanoate => Acetyl-CoA. 3-Oxopropanoate + CoA + NADP+ <=> Acetyl-CoA + CO2 + NADPH + H+ (R00706, EC 1.2.1.18). Catalysed by malonate-semialdehyde dehydrogenase (acetylating) / methylmalonate-semialdehyde dehydrogenase: mmsA.
- beta-Alanine => Pantothenate. ATP + (R)-Pantoate + beta-Alanine <=> AMP + Diphosphate + Pantothenate (R02473, EC 6.3.2.1). Catalysed by pantoate--beta-alanine ligase: C0099_05540.
- 5,6-Dihydrouracil <=> 3-Ureidopropionate. 5,6-Dihydrouracil + H2O <=> 3-Ureidopropionate (R02269, EC 3.5.2.2). Catalysed by dihydropyrimidinase: hydA (C0099_14925).
